beta-Lactam resistance - Tetragenococcus koreensis
KEGG pathway tkr01501
Organism: Tetragenococcus koreensis (Prokaryotes > Bacteria > Bacilli > Tetragenococcus)
Genes are placed on KEGG's reference pathway by orthology. The organism may not use every step.
Class: Human Diseases > Drug resistance: antimicrobial

## Interactions and regulation (reference wiring, genes placed by orthology)
- Key: -> activation, -| inhibition, => induced expression, =| repressed expression, --- binding, -+- dissociation, ..> indirect effect, -/- lost interaction, ... state change.
- C7K43_05860 [penP] -| beta-Lactam antibiotics
- beta-Lactam antibiotics -| C7K43_02965 [mrcA]; C7K43_04975 [pbp1b]; C7K43_09940 [pbp2A]; C7K43_04220 [pbp2B]; C7K43_00425 [pbp2X]
- beta-Lactam antibiotics -> C7K43_07115 [oppA] group (C7K43_07115 [oppA], C7K43_07120 [oppA], C7K43_09575 [oppA], C7K43_06400 [oppA], C7K43_12190 [oppA], C7K43_08820 [oppA], C7K43_07105 [oppB], C7K43_07100 [oppC], C7K43_07095 [oppD], C7K43_07090 [oppF]) (indirect effect)
- C7K43_07115 [oppA] group -> C7K43_11170 [nagZ] (indirect effect)

## Genes
- C7K43_11170: beta-hexosaminidase [K01207; EC 3.2.1.52]
- C7K43_07115: peptide ABC transporter substrate-binding protein [K15580]
- C7K43_07120: peptide ABC transporter substrate-binding protein [K15580]
- C7K43_09575: peptide ABC transporter substrate-binding protein [K15580]
- C7K43_06400: peptide ABC transporter substrate-binding protein [K15580]
- C7K43_12190: peptide ABC transporter substrate-binding protein [K15580]
- C7K43_08820: peptide ABC transporter substrate-binding protein [K15580]
- C7K43_07105: peptide ABC transporter permease [K15581]
- C7K43_07100: ABC transporter permease [K15582]
- C7K43_07095: ABC transporter ATP-binding protein [K15583]
- C7K43_07090: ABC transporter ATP-binding protein [K10823]
- C7K43_05860: hypothetical protein [K17836; EC 3.5.2.6]
- C7K43_02965: penicillin-binding protein [K05366; EC 2.4.99.28, 3.4.16.4]
- C7K43_04975: transglycosylase [K03693]
- C7K43_09940: penicillin-binding protein [K12555; EC 2.4.99.28, 3.4.16.4]
- C7K43_04220: penicillin-binding protein 2 [K00687]
- C7K43_00425: cell division protein FtsI [K12556]
